Organism: Prasinoderma coloniale
Source: MapMan bin assignment (PLAZA 5.0)

Genes assigned to this bin (3):
- PRCOL_00000447
- PRCOL_00005643
- PRCOL_00005835

MapMan bin: RNA biosynthesis > transcriptional regulation > transcription factor (TCX/CPP)
Identifier: 15.5.9
Parent bin: RNA biosynthesis > transcriptional regulation
